superpathway of nicotine biosynthesis in Fragilariopsis cylindrus
Subsystem of 16bestgem Fragilariopsis cylindrus, a genome-scale metabolic model of Fragilariopsis cylindrus. It holds 3 reactions and 4 genes.

1. L-aspartate oxidase
   L-aspartate + dioxygen => H+ + 2-iminosuccinate + hydrogen peroxide  (cytosol)
   Genes: FRACYDRAFT_237199

2. quinolinate synthase
   2-iminosuccinate + glycerone phosphate => quinolinate + 2 H2O + phosphate  (cytosol)
   Genes: FRACYDRAFT_171246

3. Nicotinate-nucleotide:pyrophosphate phosphoribosyltransferase
   5-phospho-α-D-ribose 1-diphosphate + quinolinate + 2 H+ => β-nicotinate D-ribonucleotide + diphosphate + CO2  (cytosol)
   Genes: (FRACYDRAFT_180590) or (FRACYDRAFT_181497)

Genes: FRACYDRAFT_237199, FRACYDRAFT_171246, FRACYDRAFT_180590, FRACYDRAFT_181497